Organism: Bacteroides pyogenes. Proteins placed by automatic annotation (unreviewed entries).

Sub-pathway: 1-deoxy-D-xylulose 5-phosphate from D-glyceraldehyde 3-phosphate and pyruvate
Step 1 of 1: 1-deoxy-D-xylulose-5-phosphate synthase (EC 2.2.1.7). Genes: dxs (FNJ60_09835, A0A5D3FEW7)
  D-glyceraldehyde 3-phosphate + pyruvate + H(+) = 1-deoxy-D-xylulose 5-phosphate + CO2 [RHEA:12605]

Pathway: 1-deoxy-D-xylulose 5-phosphate biosynthesis (metabolic intermediate biosynthesis) in Bacteroides pyogenes.
